Organism: Paeniglutamicibacter Y32M11, genome GCF_019285735.1 (Actinomycetota); 12 of 12 orthologous groups of one pathway present.

- ArgA, N-acetylglutamate synthase (COG1246; EC 2.3.1.1): KUF55_RS00515 (WP_218817669.1, 168 aa)
- ArgJ, Glutamate N-acetyltransferase (ornithine transacetylase) (COG1364; EC 2.3.1.1;EC 2.3.1.35): KUF55_RS05825 (WP_218818278.1, 392 aa)
- ArgB, N-acetylglutamate kinase (COG0548; EC 2.7.2.8): KUF55_RS05830 (WP_132361324.1, 308 aa)
- ArgC, N-acetyl-gamma-glutamylphosphate reductase (COG0002; EC 1.2.1.38): KUF55_RS05820 (WP_218818277.1, 343 aa)
- ArgD, Acetylornithine aminotransferase (COG0160; EC 2.6.1.11): KUF55_RS03035 (WP_218817954.1, 453 aa), KUF55_RS12740 (WP_132358809.1, 446 aa), KUF55_RS13905 (WP_218816956.1, 457 aa)
- ArgD, Acetylornithine aminotransferase (COG4992; EC 2.6.1.11;EC 2.6.1.17): KUF55_RS05835 (WP_132361322.1, 414 aa)
- ArgE, Acetylornithine deacetylase (COG0624; EC 3.5.1.16): KUF55_RS04480 (WP_218818124.1, 423 aa), KUF55_RS08675 (WP_218818590.1, 469 aa), KUF55_RS09570 (WP_218816483.1, 441 aa), KUF55_RS11815 (WP_218818777.1, 377 aa), KUF55_RS14685 (WP_218817072.1, 430 aa), KUF55_RS16530 (WP_218817336.1, 515 aa), KUF55_RS16705 (WP_218817364.1, 411 aa)
- CarA, Carbamoylphosphate synthase small subunit (COG0505; EC 6.3.5.5): KUF55_RS08460 (WP_218818569.1, 399 aa)
- CarB, Carbamoylphosphate synthase large subunit (COG0458; EC 6.3.5.5): KUF55_RS08465 (WP_218818570.1, 1113 aa)
- ArgF, Ornithine carbamoyltransferase (COG0078; EC 2.1.3.3): KUF55_RS05840 (WP_132361320.1, 322 aa)
- ArgG, Argininosuccinate synthase (COG0137; EC 6.3.4.5): KUF55_RS06970 (WP_132364917.1, 475 aa)
- ArgH, Argininosuccinate lyase (COG0165; EC 4.3.2.1): KUF55_RS05880 (WP_132361304.1, 471 aa)

Pathway or system: Arginine biosynthesis.
